Organism: Oryza brachyantha
Source: PlantRegMap
Method: promoter scan with the factor's binding motif, no further support

Genes with the motif in their promoter (554):
OB05G31660, OB01G39730, OB02G37910, OB0037G10120, OB08G16410, OB07G22500, OB01G29710, OB01G35880, OB06G23380, OB08G29010, OB04G16800, OB07G28870, OB02G16230, OB02G26040, OB06G22320, OB10G13940, OB01G42660, OB08G18690, OB07G18550, OB09G25380, OB10G20860, OB07G31000, OB03G44100, OB05G34890, OB07G21930,
EPlOBRG00000000110, OB02G33310, OB03G33100, OB03G34360, OB11G16890, OB12G21230, OB01G50220, OB09G16160, OB01G14340, OB03G14130, EPlOBRG00000001584, OB01G25290, OB08G15760, OB06G20800, OB01G10490, OB03G38130, OB12G26220, OB03G31520, OB07G10010, OB04G12220, OB05G33910, OB01G11500, OB07G19350, EPlOBRG00000001677, OB09G15040,
EPlOBRG00000000337, OB03G22430, OB01G30760, OB03G37840, OB05G14850, OB08G23690, EPlOBRG00000001285, OB04G36300, OB08G20910, OB04G24850, OB08G11900, OB04G21840, OB02G20930, OB11G26350, OB02G22030, OB08G30390, OB01G15180, OB01G26020, OB07G23350, OB12G10040, OB0060G10010, OB05G26120, OB05G13720, OB03G20090, OB06G16030,
OB03G32850, OB03G46540, OB01G26830, OB01G49860, OB07G18540, OB01G38960, OB12G15990, OB08G24350, OB04G24540, OB09G20590, OB08G29590, OB05G10420, OB09G22260, OB02G41860, OB01G18290, OB10G10320, OB08G19550, OB12G14850, OB03G37880, EPlOBRG00000000262, OB01G39330, OB11G13290, OB04G18510, EPlOBRG00000002081, OB01G40070,
OB01G15320, OB09G23230, OB05G25410, OB05G23040, OB07G13510, OB09G15080, OB01G12250, EPlOBRG00000000335, OB10G21710, OB07G25110, OB03G42740, OB03G27630, OB04G23830, OB01G54560, OB10G15550, OB07G15740, OB08G19760, OB03G30700, OB06G19670, OB09G25520, OB04G18420, OB03G48850, OB01G30740, OB10G21970, OB06G28860,
OB12G25480, OB03G17270, OB12G16330, OB05G13770, OB01G37790, OB12G25640, OB10G11530, OB09G23950, OB07G26620, OB09G10900, OB01G38160, OB03G13630, OB04G23840, OB01G30750, OB01G49420, OB08G14110, OB05G24350, OB09G24170, OB08G20450, OB04G25700, OB02G24160, OB0128G10030, OB06G11130, OB05G21670, OB04G20300,
OB09G11870, OB11G13330, OB08G28360, OB06G15500, OB07G22770, OB03G24230, OB06G25480, OB06G16170, OB08G22540, OB09G10740, OB05G28680, OB05G17490, OB01G38430, OB03G31450, OB11G15090, OB12G18900, OB06G12790, OB03G24540, OB01G43320, OB07G25190, OB01G31410, OB11G17590, OB11G17300, OB06G35580, OB08G23400,
OB08G28980, OB12G23230, OB12G21000, OB07G17550, OB06G18010, OB01G32600, OB05G33960, OB03G40050, OB04G25450, OB03G21590, OB11G20990, OB03G45910, OB01G24490, OB04G22660, OB04G18010, OB10G19470, OB03G39850, OB11G16590, OB07G17130, OB06G22890, OB08G19420, OB02G20970, OB03G10480, OB07G14090, OB01G21480,
OB02G30850, OB01G13310, OB04G24030, OB08G13780, OB02G21860, OB01G54220, OB10G27060, OB11G14850, OB12G20220, OB03G11940, OB02G20100, OB04G28110, OB01G54990, OB11G16990, OB07G26240, OB05G18270, EPlOBRG00000001344, OB06G22280, OB07G30320, OB03G45940, OB08G20540, OB07G18970, EPlOBRG00000000844, OB09G17480, OB06G36020,
OB06G10030, OB03G32390, EPlOBRG00000001462, OB02G29390, OB08G24770, OB03G11350, OB09G24180, OB01G47230, OB05G14350, OB01G34420, OB02G40760, EPlOBRG00000000794, OB01G48690, OB02G38430, OB10G20990, OB02G13380, OB02G24610, OB0111G10020, OB06G18280, EPlOBRG00000002017, OB12G26990, OB04G27460, OB06G34940, OB02G12420, OB01G46030,
OB04G12280, OB10G17640, OB05G18800, OB03G18270, OB11G18730, OB11G27760, OB05G14930, OB01G16190, OB03G12940, OB09G17490, OB10G12200, OB01G11790, OB11G13000, OB11G16610, OB02G14850, OB07G30360, EPlOBRG00000001780, OB02G28270, OB06G22860, OB05G14630, OB02G38120, OB01G47330, OB0038G10060, OB06G28870, OB01G48730,
OB01G30690, EPlOBRG00000001951, OB04G28910, OB10G10080, OB06G11920, EPlOBRG00000000119, OB02G21800, OB01G46790, OB02G24710, OB02G30320, OB02G12200, EPlOBRG00000001442, OB02G29600, OB03G27050, OB11G13190, OB04G13350, OB03G46700, OB06G33550, OB03G25240, OB02G14660, OB12G13260, OB05G32200, OB06G31110, EPlOBRG00000000611, OB09G23430,
EPlOBRG00000001550, OB02G32530, OB12G16050, OB07G14310, OB05G27620, OB05G26920, OB02G41470, OB07G23200, OB04G23530, OB02G42690, OB01G31620, OB07G16920, OB05G30130, EPlOBRG00000001435, OB04G37820, OB03G47820, OB09G23470, OB11G12050, OB03G26660, OB03G37380, OB05G29210, OB08G16620, OB01G14030, OB01G38740, OB03G31930,
OB05G28960, OB01G27690, OB01G22400, OB02G41290, OB05G21480, OB02G39550, OB0320G10010, OB12G14390, OB12G15610, OB06G33330, OB02G36210, OB10G23260, OB03G38000, EPlOBRG00000000549, OB03G43490, OB0047G10120, OB09G22180, OB04G37530, OB09G19690, OB01G16350, OB02G44010, OB06G13410, OB02G25240, OB07G14160, OB01G55170,
OB02G10250, OB05G15400, OB07G18330, OB0237G10010, OB11G17560, OB01G17720, OB04G31490, OB08G29070, OB03G42900, OB02G25650, OB03G29380, EPlOBRG00000002077, OB05G33870, OB04G21990, OB01G52500, OB05G28570, OB09G25390, OB03G16270, OB06G23750, OB03G18900, OB05G19100, EPlOBRG00000000013, OB01G13550, OB02G44520, OB01G25430,
OB07G28410, OB09G14590, OB01G42840, OB04G31790, OB03G17960, OB04G10160, OB08G26650, OB04G30920, EPlOBRG00000001079, OB03G37110, OB11G11500, OB06G12950, OB05G22070, OB08G13330, OB11G23890, OB01G26070, OB04G14920, OB08G15780, OB11G10620, EPlOBRG00000000999, OB03G22320, OB01G40110, OB04G32400, OB10G26230, OB07G20970,
OB07G12920, OB11G26320, OB08G17790, OB01G41410, OB06G31990, OB10G25240, OB02G35410, OB04G29420, OB04G17510, OB07G14260, OB01G33360, OB06G12880, OB02G21710, OB11G27740, OB10G15760, OB03G18880, OB08G13150, OB06G14280, OB03G17520, EPlOBRG00000000694, OB08G30240, OB0037G10420, EPlOBRG00000000713, OB09G19300, OB06G28430,
EPlOBRG00000000916, OB02G12960, OB05G24870, OB07G25530, OB12G18340, OB10G18220, OB08G13580, OB09G22460, OB02G26320, OB02G34370, OB06G20570, OB03G25970, OB10G18820, OB05G12120, OB02G26050, OB05G32710, OB06G31640, OB08G21230, OB02G22370, OB03G25760, OB11G22020, OB01G51840, OB01G27500, EPlOBRG00000000074, EPlOBRG00000000971,
OB02G28100, EPlOBRG00000000290, OB07G21620, OB02G24170, OB07G15830, OB10G10450, OB07G28330, OB09G11590, OB04G17700, OB05G22550, OB08G22870, OB03G37520, OB07G17650, OB01G24980, OB08G14300, OB03G28710, OB01G47420, OB01G39840, OB11G26310, OB03G16210, OB06G24360, OB11G22970, OB10G21700, OB10G19230, OB09G14720,
OB04G22520, OB06G10020, OB04G24410, OB05G33940, OB02G21350, OB02G32580, OB09G13870, OB03G31540, OB01G25020, OB06G16590, OB07G32400, OB04G29310, OB01G10680, OB01G41050, OB01G47290, OB05G25510, OB01G26530, OB10G21570, OB02G43340, EPlOBRG00000000133, OB01G30180, OB03G25290, OB02G20980, OB10G11350, OB01G51880,
OB02G21250, OB04G29220, OB06G21590, OB03G11490, OB10G26410, OB07G18230, OB10G18410, OB05G13810, OB01G13970, OB03G33180, OB12G16400, OB03G30000, OB02G12480, OB12G17250, OB05G19200, OB10G25720, OB04G25110, OB02G36570, OB09G11530, OB10G25300, OB0082G10070, OB03G45200, OB10G19130, OB06G26950, OB04G33210,
OB08G10250, OB05G17080, OB01G38860, OB11G20280, OB01G52730, OB0216G10010, OB01G22280, OB01G25440, OB06G11460, OB05G27600, OB01G33190, OB06G35020, OB03G10300, OB04G16560, OB12G17270, OB03G19160, OB07G14970, OB10G20630, OB02G36760, OB11G21250, OB02G36260, OB09G25140, OB01G18900, OB10G16670, OB10G12270,
OB01G17880, OB06G29160, OB07G17570, OB08G17980

Regulon: OB10G25650 targets
